D-erythroascorbate biosynthesis in Aspergillus tanneri

Class: Cofactor biosynthesis. Proteins placed by automatic annotation (unreviewed entries).

Sub-pathway: dehydro-D-arabinono-1,4-lactone from D-arabinose
Step 2 of 2: D-arabinono-1,4-lactone oxidase (EC 1.1.3.37). Genes: EYZ11_010823 (A0A4S3J4D2)
  D-arabinono-1,4-lactone + O2 = dehydro-D-arabinono-1,4-lactone + H2O2 + H(+) [RHEA:23756]
